A KEGG organism pathway
Organism: Streptomyces alboflavus (Prokaryotes > Bacteria > Actinomycetota > Streptomyces)
Derived from the reference map by orthology, which does not show that the pathway is active here.

## Genes
SMD44_02741: RNA polymerase sigma-70 factor [K03086]
SMD44_06454: RNA polymerase sigma factor [K03086]
fliA (SMD44_06252): RNA polymerase sigma70 [K02405]

Name of this pathway: Flagellar assembly - Streptomyces alboflavus
KEGG pathway salf02040
Class: Cellular Processes > Cell motility
